Phospholipid metabolism in Povalibacter uvarum

Class: Lipid metabolism. Proteins placed by automatic annotation (unreviewed entries).

Member: acyl phosphate:glycerol-3-phosphate acyltransferase (EC 2.3.1.275). Genes: plsY (HNQ60_004538, A0A841HQZ5)
  an acyl phosphate + sn-glycerol 3-phosphate = a 1-acyl-sn-glycero-3-phosphate + phosphate [RHEA:34075]
Member: phosphate acyltransferase (EC 2.3.1.274). Genes: plsX (HNQ60_000681, A0A841HIE9)
  a fatty acyl-[ACP] + phosphate = an acyl phosphate + holo-[ACP] [RHEA:42292]
